A KEGG organism pathway
Organism: Vibrio tapetis subsp. tapetis (Prokaryotes > Bacteria > other Gammaproteobacteria > Vibrio)
The steps and any description are KEGG's general ones. This genome's genes are matched to them by orthology.

## Interactions and regulation (reference wiring, genes placed by orthology)
- Orthophosphate is linked to phoR (relation type not given).
- phoR activates phoB by phosphorylation.
- Nitrate/Nitrite is linked to narQ (relation type not given).
- narQ activates narP and nreC by phosphorylation.
- nreC represses expression of frdA, frdB, frdC and frdD.
- Potassium cation is linked to envZ (relation type not given).
- envZ activates ompR by phosphorylation.
- ompR induces expression of B1360 [ompF]/A2955 [ompF].
- D-Glucose 6-phosphate is linked to uhpC/B1667 [uhpC] (relation type not given).
- uhpC/B1667 [uhpC] activates uhpB.
- uhpB activates uhpA by phosphorylation.
- uhpA induces expression of uhpT.
- L-Fucose is linked to B1295 [fusK] (relation type not given).
- B1295 [fusK] activates uhpA by phosphorylation.
- B0484 [rstB]/B1130 [rstB] activates rstA by phosphorylation.
- cpxA/A1800 [cpxA] activates cpxR/A1801 [cpxR] by phosphorylation.
- cpxR/A1801 [cpxR] induces expression of degP.
- csrA induces expression of barA.
- barA activates uvrY by phosphorylation.
- Trimethylamine N-oxide is linked to B0073 [torS] (relation type not given).
- B0073 [torS] activates torR by phosphorylation.
- torR induces expression of torC, torA and torD.
- Ubiquinone/Menaquinone/2-Demethylmenaquinone inhibits arcB.
- arcB activates arcA by phosphorylation.
- glnD activates glnB.
- glnB activates glnL.
- glnL activates glnG by phosphorylation.
- glnG induces expression of glnA.
- Nitrogen is linked to glnL (relation type not given).
- B1666 [pgtC] activates B1664 [pgtB].
- B1664 [pgtB] activates B1663 [pgtA] by phosphorylation.
- Succinate/(S)-Malate/L-Aspartate is linked to A2001 [dctB] (relation type not given).
- A2001 [dctB] activates dctD by phosphorylation.
- The complex of cheA + bdlA group (bdlA, A0574 [aer], A0853 [aer], A2095 [mcp], A0700 [mcp], A0674 [mcp], A0760 [mcp], A0782 [mcp], A0686 [mcp], B0458 [mcp], B0459 [mcp], A2465 [mcp], B1391 [mcp], A1673 [mcp], A0848 [mcp], A1696 [mcp], B0623 [mcp], B0627 [mcp], B1541 [mcp], A1743 [mcp], A1758 [mcp], A3535 [mcp], B0757 [mcp], B0758 [mcp], B0762 [mcp], B0807 [mcp], B1725 [mcp], B0900 [mcp], B0924 [mcp], B0925 [mcp], A2029 [mcp], A2873 [mcp], B0085 [mcp], B0949 [mcp], A2903 [mcp], B0260 [mcp], B0261 [mcp], B0270 [mcp], B1134 [mcp], A1406 [mcp], B1204 [mcp], B0341 [mcp], A0021 [mcp], A0055 [mcp], A0203 [mcp]) + cheW/A2197 [cheW]/A2198 [cheW] activates cheY/A1750 [cheY], cheB and A1757 [cheV] group (A1757 [cheV], B1585 [cheV], A1366 [cheV], A1111 [cheV]) by phosphorylation.
- cheB inhibits bdlA group by demethylation.
- cheR activates bdlA group by methylation.
- Fe-enterobactin is linked to B0697 [pfeS] (relation type not given).
- B0697 [pfeS] activates B0698 [pfeR] by phosphorylation.
- CAI-1 is linked to cqsS (relation type not given).
- cqsS activates luxU by phosphorylation.
- luxU activates luxO by phosphorylation.
- luxO induces expression of BMISCRNA5 [qrr] group (BMISCRNA5 [qrr], AMISCRNA26 [qrr], BMISCRNA6 [qrr], BMISCRNA4 [qrr], BMISCRNA7 [qrr]).
- BMISCRNA5 [qrr] group inhibits luxR.
- AI-2 is linked to luxP (relation type not given).
- The complex of luxQ + luxP activates luxU by phosphorylation.
- Citrate is linked to citA (relation type not given).
- citA activates citB by phosphorylation.
- citB induces expression of citC, citD, citE, citF, citX/B0181 [citX] and citG.
- flrA induces expression of fleS.
- fleS activates fleR by phosphorylation.
- rpoN induces expression of fleS.
- B0621 [hsbR] inhibits B0622 [hsbA] by phosphorylation.
- B0622 [hsbA] inhibits A1368 [flgM].
- A1368 [flgM] inhibits fliA.

## Genes
- phoR (A2515): sensory histidine kinase in two-component regulatory system with PhoB [K07636; EC 2.7.13.3]
- phoB (A2516): positive response regulator for the pho regulon, autophosphorylates and phosphorylates sensor PhoR [K07657]
- pstS (A2514): Phosphate ABC transporter, periplasmic phosphate-binding protein, PstS [K02040]
- B0926: putative ABC-type phosphate transport system,periplasmic component [K02040]
- B0092: ABC transporter, periplasmic substrate-binding protein [K02040]
- A0287: exported protein of unknown function [K07804]
- pagO (A2895): Protein PagO [K07790]
- envZ (A3095): sensory histidine kinase in two-component regulatory system with OmpR [K07638; EC 2.7.13.3]
- ompR (A3096): two-component response regulator [K07659]
- B1360: putative outer membrane porin protein [K09476]
- A2955: conserved exported protein of unknown function [K09476]
- cpxA (A2876): sensory histidine kinase in two-component regulatory system with CpxR [K07640; EC 2.7.13.3]
- A1800: conserved protein of unknown function [K07640; EC 2.7.13.3]
- cpxR (A2875): DNA-binding response regulator in two-component regulatory system with CpxA [K07662]
- A1801: Copper-sensing two-component system response regulator CpxR [K07662]
- B0484: putative SENSORY TRANSDUCTION HISTIDINE KINASE [K07639; EC 2.7.13.3]
- B1130: Histidine kinase [K07639; EC 2.7.13.3]
- rstA (A3576): Transcriptional regulatory protein RstA [K07661]
- rstA (B1129): Transcriptional regulatory protein RstA [K07661]
- degP (A0214): serine endoprotease (protease Do), membrane-associated [K04771; EC 3.4.21.107]
- A0965: putative outer membrane transport protein [K07796]
- B0374: putative Co/Zn/Cd efflux system membrane fusion protein [K07798]
- cusA (B0373): copper/silver efflux system, membrane component [K07787]
- A2271: Flagellin D (fragment) [K02406]
- flaE (A2273): putative flagellin E [K02406]
- flaC (A1353): Polar flagellin C [K02406]
- flaA (A2230): Polar flagellin A [K02406]
- flaD (A2231): Polar flagellin B/D [K02406]
- flaD (A2232): Flagellin D [K02406]
- flaD (A2234): Flagellin D [K02406]
- flaD (A2235): Polar flagellin B/D [K02406]
- fliA (A2204): RNA polymerase sigma factor FliA [K02405]
- pomA (A2376): Chemotaxis protein PomA [K02556]
- B0073: putative TMAO reductase sytem sensor TorS [K07647; EC 2.7.13.3]
- torR (A1634): DNA-binding response regulator in two-component regulatory system with TorS [K07772]
- torC (A0298): trimethylamine N-oxide (TMAO) reductase I, cytochrome c-type subunit [K03532]
- torA (A0299): trimethylamine N-oxide (TMAO) reductase I, catalytic subunit [K07811; EC 1.7.2.3]
- torD (A1636): chaperone involved in maturation of TorA subunit of trimethylamine N-oxide reductase system I [K03533]
- arcB (A2627): hybrid sensory histidine kinase in two-component regulatory system with ArcA [K07648; EC 2.7.13.3]
- arcA (A2625): DNA-binding response regulator in two-component regulatory system with ArcB or CpxA [K07773]
- A0785: Uncharacterized 52.8 kDa protein in TAR-I ttuC' 3'region [K07793]
- B0183: Tripartite tricarboxylate transporter TctA [K07793]
- A0784: conserved membrane protein of unknown function [K07794]
- B0184: Tricarboxylate transporter [K07794]
- A0783: putative tricarboxylic transport TctC [K07795]
- B0185: Secreted protein [K07795]
- B1042: putative Cytochrome oxidase assembly protein (COX15-CtaA) [K02259; EC 1.17.99.9]
- dnaA (A3261): chromosomal replication initiator protein DnaA, DNA-binding transcriptional dual regulator [K02313]
- B0697: putative Signal transduction histidine kinase [K19609; EC 2.7.13.3]
- B0698: putative TWO-COMPONENT SYSTEM SENSOR HISTIDINE KINASE/RESPONSE REGULATOR [K19610]
- citA (B0176): Sensor histidine kinase CitA [K07700; EC 2.7.13.3]
- citB (B0175): DNA-binding response regulator in two-component regulatory system with citA [K07702]
- citC (B0182): [Citrate [pro-3S]-lyase] ligase [K01910; EC 6.2.1.22]
- citD (B0173): citrate lyase, acyl carrier (gamma) subunit [K01646]
- citE (B0172): citrate lyase, citryl-ACP lyase (beta) subunit [K01644; EC 4.1.3.34]
- citF (B0170): citrate lyase, citrate-ACP transferase (alpha) subunit [K01643; EC 2.8.3.10]
- citX (B0169): putative apo-citrate lyase phosphoribosyl-dephospho-CoA transferase [K05964; EC 2.7.7.61]
- B0181: conserved protein of unknown function [K05964; EC 2.7.7.61]
- citG (B0168): triphosphoribosyl-dephospho-CoA transferase [K05966; EC 2.4.2.52]
- dcuB (A0585): Anaerobic C4-dicarboxylate transporter DcuB [K07792]
- sfcA (A0426): malate dehydrogenase, (decarboxylating, NAD-requiring) (malic enzyme) [K00027; EC 1.1.1.38]
- nreC (A0858): Oxygen regulatory protein NreC [K07684]
- narQ (B0128): Nitrate/nitrite sensor protein NarQ [K07674; EC 2.7.13.3]
- narP (B0127): DNA-binding response regulator in two-component regulatory system with NarQ or NarX [K07685]
- frdA (A2828): fumarate reductase (anaerobic) catalytic and NAD/flavoprotein subunit [K00244; EC 1.3.5.1]
- frdB (A2829): fumarate reductase (anaerobic), Fe-S subunit [K00245; EC 1.3.5.1]
- frdC (A2830): fumarate reductase (anaerobic), membrane anchor subunit [K00246]
- frdD (A2831): fumarate reductase (anaerobic), membrane anchor subunit [K00247]
- B1667: putative GLYCEROL-3-PHOSPHATE TRANSPORTER (HEXOSE TRANSPORTER) [K07783]
- uhpC (B1296): membrane protein regulates uhpT expression [K07783]
- uhpC (B1762): membrane protein regulates uhpT expression [K07783]
- uhpB (B1763): sensory histidine kinase in two-component regulatory sytem with UhpA [K07675; EC 2.7.13.3]
- uhpA (B1764): DNA-binding response regulator in two-component regulatory system wtih UhpB [K07686]
- uhpT (B1765): hexose phosphate transporter [K07784]
- B1295: UhpB [K20263; EC 2.7.13.3]
- uhpA (B1294): DNA-binding response regulator in two-component regulatory system wtih UhpB [K20264]
- barA (A0079): hybrid sensory histidine kinase, in two-component regulatory system with UvrY [K07678; EC 2.7.13.3]
- uvrY (A0380): DNA-binding response regulator in two-component regulatory system with BarA [K07689]
- csrA (A0106): pleiotropic regulatory protein for carbon source metabolism [K03563]
- B0791: conserved exported protein of unknown function [K07346]
- B0789: Fimbrial Usher family protein [K07347]
- B1103: conserved protein of unknown function [K02651]
- A1539: Flp/Fap pilin component superfamily protein [K02651]
- B0282: Flp/Fap pilin component family protein [K02651]
- B0283: Flp/Fap pilin component family protein [K02651]
- B1104: conserved protein of unknown function [K02279]
- A1537: Flp pilus assembly protein CpaB [K02279]
- A1198: Flp pilus assembly protein CpaB [K02279]
- B0280: protein of unknown function [K02279]
- B1105: Flp pilus assembly protein [K02280]
- A1536: Type II/III secretion system protein [K02280]
- A1980: conserved protein of unknown function [K02280]
- B0279: conserved exported protein of unknown function [K02280]
- B1108: ATPase involved in chromosome partitioning (fragment) [K02282]
- A1534: Type II secretion system protein Z [K02282]
- B0277: conserved protein of unknown function [K02282]
- A1978: protein of unknown function [K02282]
- B0276: Type ii/iv secretion system ATP hydrolase tada/virb11/cpaf, tada subfamily protein [K02283; EC 7.4.2.8]
- B1109: Flp pilus assembly protein [K02283; EC 7.4.2.8]
- A1976: CpaF [K02283; EC 7.4.2.8]
- A1530: TadB-like protein involved in pilus formation and/or protein secretion [K12510]
- B0275: Flp pilus assembly protein tadb [K12510]
- B1110: Flp pilus assembly protein TadB (fragment) [K12510]
- A1975: conserved membrane protein of unknown function [K12510]
- A1529: Type II secretion system protein F [K12511]
- B0274: Type II secretion system protein [K12511]
- B1112: Flp pilus assembly protein TadC [K12511]
- A1974: conserved membrane protein of unknown function [K12511]
- glnD (A2347): uridylyltransferase [K00990; EC 2.7.7.59]
- glnB (A2324): regulatory protein P-II for glutamine synthetase [K04751]
- glnL (A3132): sensory histidine kinase in two-component regulatory system with GlnG [K07708; EC 2.7.13.3]
- glnG (A3133): response regulator in two-component regulatory system with GlnL, nitrogen regulation (EBP family) [K07712]
- glnA (A3130): glutamine synthetase [K01915; EC 6.3.1.2]
- thlA (B0101): Acetyl-CoA acetyltransferase [K00626; EC 2.3.1.9]
- B1666: putative ABC-type Fe3+ transport system, periplasmic component [K08478]
- B1664: ATPase [K08475; EC 2.7.13.3]
- B1663: PgtA [K08476]
- A2001: DctB [K10125; EC 2.7.13.3]
- dctD (A2002): C4-dicarboxylate transport transcriptional regulatory protein DctD [K10126]
- dctD (B0207): C4-dicarboxylate transport transcriptional regulatory protein DctD [K10126]
- rpoN (A2685): RNA polymerase, sigma 54 (sigma N) factor [K03092]
- cheR (B0626): chemotaxis regulator, protein-glutamate methyltransferase [K00575; EC 2.1.1.80]
- cheR (A1365): Chemotaxis protein methyltransferase [K00575; EC 2.1.1.80]
- A2095: putative Methyl-accepting chemotaxis protein 1 [K03406]
- A0700: putative Methyl-accepting chemotaxis protein [K03406]
- A0674: Methyl-accepting chemotaxis protein [K03406]
- A0760: putative methyl-accepting chemotaxis protein [K03406]
- A0782: Methyl-accepting chemotaxis protein [K03406]
- A0686: putative Methyl-accepting chemotaxis protein [K03406]
- B0458: Methyl-accepting chemotaxis protein (fragment) [K03406]
- B0459: Methyl-accepting chemotaxis protein (fragment) [K03406]
- A2465: HAMP domain protein [K03406]
- B1391: Putative Methyl-accepting chemotaxis protein (fragment) [K03406]
- bdlA (A0828): Biofilm dispersion protein BdlA [K03406]
- A1673: Methyl-accepting chemotaxis protein (fragment) [K03406]
- A0848: putative Metal dependent phosphohydrolase fused with Methyl-accepting protein [K03406]
- A1696: putative Methyl-accepting chemotaxis protein [K03406]
- B0623: putative Methyl-accepting chemotaxis protein [K03406]
- B0627: Methyl-accepting chemotaxis protein I [K03406]
- B1541: Methyl-accepting chemotaxis protein [K03406]
- A1743: putative methyl-accepting chemotaxis protein [K03406]
- A1758: putative Methyl-accepting chemotaxis protein [K03406]
- A3535: putative Methyl-accepting chemotaxis protein [K03406]
- B0757: Putative Methyl-accepting chemotaxis protein (fragment) [K03406]
- B0758: Methyl-accepting chemotaxis protein (fragment) [K03406]
- B0762: putative Methyl-accepting chemotaxis protein [K03406]
- B0807: putative methyl-accepting chemotaxis protein [K03406]
- B1725: Methyl-accepting chemotaxis protein (fragment) [K03406]
- B0900: Methyl-accepting chemotaxis protein (fragment) [K03406]
- B0924: Methyl-accepting chemotaxis protein [K03406]
- B0925: Methyl-accepting chemotaxis protein [K03406]
- A2029: putative Methyl-accepting chemotaxis protein [K03406]
- A2873: Methyl-accepting chemotaxis protein I (Serine chemoreceptor protein) [K03406]
- B0085: putative Methyl-accepting chemotaxis protein [K03406]
- B0949: Methyl-accepting chemotaxis protein [K03406]
- A2903: Methyl-accepting chemotaxis protein [K03406]
- B0260: Methyl-accepting chemotaxis protein [K03406]
- B0261: Methyl-accepting chemotaxis protein [K03406]
- B0270: putative Methyl-accepting chemotaxis protein [K03406]
- B1134: Methyl-accepting chemotaxis protein (fragment) [K03406]
- A1406: putative Methyl-accepting chemotaxis protein [K03406]
- B1204: Methyl-accepting chemotaxis protein [K03406]
- B0341: Methyl-accepting chemotaxis protein (fragment) [K03406]
- A0021: putative methyl-accepting chemotaxis protein [K03406]
- A0055: Cache sensor-containing methyl-accepting chemotaxis sensory transducer [K03406]
- A0203: putative methyl-accepting chemotaxis protein [K03406]
- A0574: putative Aerotaxis sensor receptor protein [K03776]
- A0853: Methyl-accepting chemotaxis protein [K03776]
- cheW (B0628): purine-binding chemotaxis protein [K03408]
- cheW (B0629): Chemotaxis protein CheW [K03408]
- A2197: Chemotaxis protein CheW [K03408]
- A2198: putative Methyl-accepting chemotaxis protein [K03408]
- cheA (B0630): Chemotaxis protein cheA [K03407; EC 2.7.13.3]
- cheA (A2201): Chemotaxis protein CheA [K03407; EC 2.7.13.3]
- cheY (B0631): chemotaxis regulator transmitting signal to flagellar motor component [K03413]
- A1750: Chemotaxis protein CheY [K03413]
- cheY (A2203): chemotaxis regulator transmitting signal to flagellar motor component [K03413]
- cheB (B0624): fused chemotaxis regulator; protein-glutamate methylesterase in two-component regulatory system with CheA [K03412; EC 3.1.1.61, 3.5.1.44]
- cheB (A2200): Chemotaxis response regulator protein-glutamate methylesterase of group 1 operon [K03412; EC 3.1.1.61, 3.5.1.44]
- A1757: putative TWO-COMPONENT SYSTEM SENSOR HISTIDINE KINASE/RESPONSE REGULATOR [K03415]
- B1585: putative chemotaxis protein CheV [K03415]
- A1366: putative CheY/CheW hybrid protein CheV [K03415]
- A1111: putative CheY/CheW-like protein [K03415]
- luxP (B0126): Autoinducer 2-binding periplasmic protein LuxP [K10910]
- luxQ (B0125): Autoinducer 2 sensor kinase/phosphatase LuxQ [K10909; EC 2.7.13.3, 3.1.3.-]
- cqsS (B1775): CAI-1 autoinducer sensor kinase/phosphatase CqsS [K10916; EC 2.7.13.3, 3.1.3.-]
- luxU (A1224): Phosphorelay protein LuxU [K10911]
- luxO (A1225): Regulatory protein LuxO [K10912]
- BMISCRNA5: Qrr [K15851]
- AMISCRNA26: Qrr [K15851]
- BMISCRNA6: Qrr [K15851]
- BMISCRNA4: Qrr [K15851]
- BMISCRNA7: Qrr [K15851]
- luxR (A0261): HTH-type transcriptional regulator LuxR [K10913]
- dctP (A2006): C4-dicarboxylate-binding periplasmic protein [K11688]
- A2005: putative C4-dicarboxylate transport protein DctQ [K11689]
- A2004: DctQ, TRAP-type C4-dicarboxylate transport system, large permease component [K11690]
- flrA (A2225): Sigma 54 transcriptional activator [K10941]
- fleS (A2224): Sensor protein FleS [K10942; EC 2.7.13.3]
- fleR (A2223): Transcriptional activator FleR [K10943]
- B1077: Membrane associated response regulator,histidine kinase [K19691; EC 2.7.13.3]
- crp (A2948): DNA-binding transcriptional dual regulator [K10914]
- petA (A0220): Ubiquinol-cytochrome c reductase iron-sulfur subunit [K00411; EC 7.1.1.8]
- petB (A0221): Cytochrome b [K00412]
- petC (A0222): Cytochrome c1 [K00413]
- fixN (A0647): Cytochrome c oxidase subunit 1 homolog, bacteroid [K00404; EC 7.1.1.9]
- A0648: Cytochrome c oxidase, subunit CcoO [K00405]
- A0649: Cytochrome c oxidase, cbb3-type, CcoQ subunit [K00407]
- ccoP (A0650): Cbb3-type cytochrome c oxidase subunit CcoP2 [K00406]
- cydA (A1017): cytochrome d terminal oxidase, polypeptide subunit I [K00425; EC 7.1.1.7]
- cydA (A0322): cytochrome d terminal oxidase, polypeptide subunit I [K00425; EC 7.1.1.7]
- cydB (A1016): cytochrome d terminal oxidase, subunit II [K00426; EC 7.1.1.7]
- cydB (A0321): cytochrome d terminal oxidase, subunit II [K00426; EC 7.1.1.7]
- A0320: conserved exported protein of unknown function [K00424; EC 7.1.1.7]
- apxIB (B0152): Toxin RTX-I translocation ATP-binding protein [K12530]
- mtpD (B0151): putative toxin transporter [K12532]
- cyaB (B0150): Cyclolysin secretion/processing ATP-binding protein CyaB [K12531]
- tolC (A0206): transport channel [K12340]
- yccZ (A3050): putative exopolysaccharide export protein [K01991]
- etp (A3049): phosphotyrosine-protein phosphatase [K25307; EC 3.1.3.48]
- etp (B1167): Low molecular weight protein-tyrosine-phosphatase etp [K25307; EC 3.1.3.48]
- wzc (A3048): protein-tyrosine kinase [K16692; EC 2.7.10.3]
- fecI (B1194): RNA polymerase, sigma 19 factor; KpLE2 phage-like element [K23514]
- B1193: Transmembrane sensor [K07165]
- A0644: putative TWO-COMPONENT SENSOR PROTEIN HISTIDINE PROTEIN KINASE (DHKK, DHKJ) [K20974; EC 2.7.13.3]
- B1516: Histidine kinase [K20974; EC 2.7.13.3]
- B1601: conserved membrane protein of unknown function [K20974; EC 2.7.13.3]
- B0621: putative Serine phosphatase RsbU, regulator of sigma subunit fused with Signal receiver domain [K20977]
- B0622: Anti-sigma factor antagonist [K20978]
- A1368: putative Negative regulator of flagellin synthesis FlgM (Anti-sigma28 factor) [K02398]

Name of this pathway: Two-component system - Vibrio tapetis subsp. tapetis
KEGG pathway vta02020
Class: Environmental Information Processing > Signal transduction

Two-component signal transduction systems enable bacteria to sense, respond, and adapt to changes in their environment or in their intracellular state. Each two-component system consists of a sensor protein-histidine kinase (HK) and a response regulator (RR). In the prototypical two-component pathway, the sensor HK phosphorylates its own conserved His residue in response to a signal(s) in the environment. Subsequently, the phosphoryl group of HK is transferred onto a specific Asp residue on the RR. The activated RR can then effect changes in cellular physiology, often by regulating gene expression. Two-component pathways thus often enable cells to sense and respond to stimuli by inducing changes in transcription.
